Pathway: Arginine and proline metabolism - Chitinophaga filiformis
KEGG pathway cfil00330
Organism: Chitinophaga filiformis (Prokaryotes > Bacteria > Bacteroidota > Chitinophaga)
Derived from the reference map by orthology, which does not show that the pathway is active here.
Class: Metabolism > Amino acid metabolism

[Polyamine biosynthesis, arginine => agmatine => putrescine => spermidine (module M00133, complete in this genome)]
(1) L-Arginine => Agmatine. L-Arginine <=> Agmatine + CO2 (R00566, EC 4.1.1.19). Catalysed by arginine decarboxylase: MYF79_26940.
(2) Agmatine => Putrescine. Agmatine + H2O <=> Putrescine + Urea (R01157, EC 3.5.3.11). Catalysed by agmatinase: MYF79_22350.
(3) New starting compound: S-Adenosyl-L-methionine => S-Adenosylmethioninamine. S-Adenosyl-L-methionine + H+ <=> S-Adenosylmethioninamine + CO2 (R00178, EC 4.1.1.50). Catalysed by S-adenosylmethionine decarboxylase: MYF79_07920.
(4) S-Adenosylmethioninamine + Putrescine => Spermidine. S-Adenosylmethioninamine + Putrescine <=> 5'-Methylthioadenosine + Spermidine (R01920, EC 2.5.1.16). Catalysed by spermidine synthase: MYF79_07900.

[Proline metabolism (module M00972, complete in this genome)]
(1) L-Ornithine <=> L-Glutamate 5-semialdehyde. L-Ornithine + 2-Oxoglutarate <=> L-Glutamate 5-semialdehyde + L-Glutamate (R00667, EC 2.6.1.13). Catalysed by ornithine--oxo-acid transaminase: rocD (MYF79_18280).
(2) L-Glutamate 5-semialdehyde <=> (S)-1-Pyrroline-5-carboxylate. L-Glutamate 5-semialdehyde <=> (S)-1-Pyrroline-5-carboxylate + H2O (R03314). Non-enzymatic.
(3) (S)-1-Pyrroline-5-carboxylate <=> L-Proline. L-Proline + NAD+ <=> (S)-1-Pyrroline-5-carboxylate + NADH + H+ (R01248, EC 1.5.1.2). Catalysed by pyrroline-5-carboxylate reductase: proC (MYF79_03295). Alternatively: L-Proline + NADP+ <=> (S)-1-Pyrroline-5-carboxylate + NADPH + H+ (R01251, EC 1.5.1.2). Catalysed by pyrroline-5-carboxylate reductase: proC.
(4) L-Proline => (S)-1-Pyrroline-5-carboxylate. L-Proline + Quinone <=> (S)-1-Pyrroline-5-carboxylate + Hydroquinone (R01253, EC 1.5.5.2). Catalysed by proline dehydrogenase: MYF79_11165.

[Proline biosynthesis, glutamate => proline (module M00015, complete in this genome)]
(1) L-Glutamate => L-Glutamyl 5-phosphate. ATP + L-Glutamate <=> ADP + L-Glutamyl 5-phosphate (R00239, EC 2.7.2.11). Catalysed by glutamate 5-kinase: proB (MYF79_29785).
(2) L-Glutamyl 5-phosphate => L-Glutamate 5-semialdehyde. L-Glutamate 5-semialdehyde + Orthophosphate + NADP+ <=> L-Glutamyl 5-phosphate + NADPH + H+ (R03313, EC 1.2.1.41). Catalysed by glutamate-5-semialdehyde dehydrogenase: MYF79_29780.
(3) L-Glutamate 5-semialdehyde <=> (S)-1-Pyrroline-5-carboxylate. L-Glutamate 5-semialdehyde <=> (S)-1-Pyrroline-5-carboxylate + H2O (R03314). Non-enzymatic.
(4) (S)-1-Pyrroline-5-carboxylate <=> L-Proline. Reaction R01251 (proC), as in step 3 of module M00972.

[GABA biosynthesis, eukaryotes, putrescine => GABA (module M00135, partly present)]
(1) Putrescine => N-Acetylputrescine. Reaction R01156. No gene is listed for this step.
(2) N-Acetylputrescine => N4-Acetylaminobutanal. N-Acetylputrescine + H2O + Oxygen <=> N4-Acetylaminobutanal + Ammonia + Hydrogen peroxide (R04025, EC 1.4.3.4). Catalysed by monoamine oxidase: MYF79_00540.
(3) N4-Acetylaminobutanal => 4-Acetamidobutanoate. N4-Acetylaminobutanal + NAD+ + H2O <=> 4-Acetamidobutanoate + NADH + H+ (R05050, EC 1.2.1.3). Catalysed by aldehyde dehydrogenase (NAD+): MYF79_07760.
(4) 4-Acetamidobutanoate => 4-Aminobutanoate. Reaction R01987. No gene is listed for this step.

[Further reactions]
* L-Glutamate 5-semialdehyde => L-Glutamate. L-Glutamate 5-semialdehyde + NADP+ + H2O <=> L-Glutamate + NADPH + H+ (R13148, EC 1.2.1.88). Catalysed by 1-pyrroline-5-carboxylate dehydrogenase: pruA (MYF79_22810).
* L-Arginine => L-Ornithine. L-Arginine + H2O <=> L-Ornithine + Urea (R00551, EC 3.5.3.1). Catalysed by arginase: MYF79_27300.
* Agmatine => N-Carbamoylputrescine. Agmatine + H2O <=> N-Carbamoylputrescine + Ammonia (R01416, EC 3.5.3.12). Catalysed by agmatine deiminase: MYF79_18685.
* N-Carbamoylputrescine => Putrescine. N-Carbamoylputrescine + H2O <=> Putrescine + CO2 + Ammonia (R01152, EC 3.5.1.53). Catalysed by N-carbamoylputrescine amidase: MYF79_18680.
* 4-Aminobutyraldehyde => 4-Aminobutanoate. 4-Aminobutyraldehyde + NADP+ + H2O <=> 4-Aminobutanoate + NADPH + H+ (R01986, EC 1.2.1.3). Catalysed by aldehyde dehydrogenase (NAD+): MYF79_07760.
* 4-Aminobutyraldehyde => 4-Aminobutanoate. 4-Aminobutyraldehyde + NAD+ + H2O <=> 4-Aminobutanoate + NADH + H+ (R02549, EC 1.2.1.3). Catalysed by aldehyde dehydrogenase (NAD+): MYF79_07760.
* Creatinine => N-Methylhydantoin. Creatinine + H2O <=> N-Methylhydantoin + Ammonia (R02922, EC 3.5.4.21). Catalysed by cytosine/creatinine deaminase: MYF79_19430.
* L-Glutamate 5-semialdehyde => L-Glutamate. L-Glutamate 5-semialdehyde + NAD+ + H2O <=> L-Glutamate + NADH + H+ (R00245, EC 1.2.1.88). Catalysed by 1-pyrroline-5-carboxylate dehydrogenase: pruA.
* (S)-1-Pyrroline-5-carboxylate => L-Glutamate. (S)-1-Pyrroline-5-carboxylate + NAD+ + 2 H2O <=> L-Glutamate + NADH + H+ (R00707, EC 1.2.1.88). Catalysed by 1-pyrroline-5-carboxylate dehydrogenase: pruA.
* L-1-Pyrroline-3-hydroxy-5-carboxylate => Hydroxyproline. Hydroxyproline + NAD+ <=> L-1-Pyrroline-3-hydroxy-5-carboxylate + NADH + H+ (R03291, EC 1.5.1.2). Catalysed by pyrroline-5-carboxylate reductase: proC.
* L-1-Pyrroline-3-hydroxy-5-carboxylate => Hydroxyproline. Hydroxyproline + NADP+ <=> L-1-Pyrroline-3-hydroxy-5-carboxylate + NADPH + H+ (R03293, EC 1.5.1.2). Catalysed by pyrroline-5-carboxylate reductase: proC.
* L-4-Hydroxyglutamate semialdehyde => L-erythro-4-Hydroxyglutamate. L-erythro-4-Hydroxyglutamate + NADH + H+ <=> L-4-Hydroxyglutamate semialdehyde + NAD+ + H2O (R05051, EC 1.2.1.88). Catalysed by 1-pyrroline-5-carboxylate dehydrogenase: pruA.
* L-erythro-4-Hydroxyglutamate => (4R)-4-Hydroxy-2-oxoglutarate. L-erythro-4-Hydroxyglutamate + 2-Oxoglutarate <=> (4R)-4-Hydroxy-2-oxoglutarate + L-Glutamate (R05052, EC 2.6.1.1). Catalysed by aspartate aminotransferase: MYF79_03135, MYF79_08295, MYF79_27110.
* L-1-Pyrroline-3-hydroxy-5-carboxylate => L-erythro-4-Hydroxyglutamate. L-1-Pyrroline-3-hydroxy-5-carboxylate + NAD+ + 2 H2O <=> L-erythro-4-Hydroxyglutamate + NADH + H+ (R04444, EC 1.2.1.88). Catalysed by 1-pyrroline-5-carboxylate dehydrogenase: pruA.
* L-1-Pyrroline-3-hydroxy-5-carboxylate => L-erythro-4-Hydroxyglutamate. L-1-Pyrroline-3-hydroxy-5-carboxylate + NADP+ + 2 H2O <=> L-erythro-4-Hydroxyglutamate + NADPH + H+ (R04445, EC 1.2.1.88). Catalysed by 1-pyrroline-5-carboxylate dehydrogenase: pruA.
* Peptide => L-Proline. Peptide + H2O <=> L-Proline + Peptide (R00135, EC 3.4.11.5). Catalysed by proline iminopeptidase: MYF79_12920.

[Compounds on the reference map, across all species]
Peptide; S-Adenosyl-L-methionine; Pyruvate; L-Glutamate; Glyoxylate; L-Arginine; L-Ornithine; Urea; Putrescine; L-Proline; Agmatine; Sarcosine; p-Coumaroyl-CoA; Creatine; Spermidine; 4-Aminobutanoate; Feruloyl-CoA; 5-Aminopentanoate; N-Carbamoylputrescine; L-Aspartate 4-semialdehyde; Nitric oxide; 4-Aminobutyraldehyde; Guanidinoacetate; Spermine; D-Proline; Creatinine; Homocarnosine; 1,3-Diaminopropane; 4-Guanidinobutanoate; N-Carbamoylsarcosine; 5-Amino-2-oxopentanoic acid; S-Adenosylmethioninamine; Hydroxyproline; L-Glutamate 5-semialdehyde; N-Acetyl-L-glutamate 5-semialdehyde; Nopaline; Phosphocreatine; N-Methylhydantoin; 4-Guanidinobutanal; N-Acetylputrescine; 4-Acetamidobutanoate; 4-Guanidinobutanamide; Phosphoguanidinoacetate; L-Glutamyl 5-phosphate; N2-Succinyl-L-arginine; Norspermidine; N2-Succinyl-L-ornithine; 1-Pyrroline-2-carboxylate; 5-Guanidino-2-oxopentanoate; (S)-1-Pyrroline-5-carboxylate; Octopine; L-1-Pyrroline-3-hydroxy-5-carboxylate; trans-3-Hydroxy-L-proline; N-Succinyl-L-glutamate; N-Succinyl-L-glutamate 5-semialdehyde; N(omega)-Hydroxyarginine; N4-Acetylaminobutanal; L-4-Hydroxyglutamate semialdehyde; L-Arginine phosphate; (4R)-4-Hydroxy-2-oxoglutarate; L-erythro-4-Hydroxyglutamate; Feruloylputrescine; gamma-L-Glutamylputrescine; gamma-Glutamyl-gamma-aminobutyraldehyde; 4-(L-gamma-Glutamylamino)butanoate; Carboxyspermidine; Carboxynorspermidine; p-Coumaroylputrescine; cis-3-Hydroxy-L-proline; N1-(3-Aminopropyl)agmatine; N1-[(S)-3-amino-3-carboxypropyl]agmatine

[Modules complete in this genome]
* Polyamine biosynthesis, arginine => agmatine => putrescine => spermidine (M00133)
* Proline biosynthesis, glutamate => proline (M00015)
* Proline degradation, proline => glutamate (M00970)
* Proline metabolism (M00972)

[Related pathways]
* Citrate cycle (TCA cycle); Arginine biosynthesis; Alanine, aspartate and glutamate metabolism; Glycine, serine and threonine metabolism; Cysteine and methionine metabolism; Lysine degradation; beta-Alanine metabolism; D-Amino acid metabolism; Glutathione metabolism; Glyoxylate and dicarboxylate metabolism; Butanoate metabolism; Pantothenate and CoA biosynthesis
